Hmgn1
Organism: Rattus norvegicus (translated from human by orthology)
Identifier: Q5U1W8

Regulation collected from pathway and interaction resources:
- Phosphorylation at Ser7 by Csnk2a1 [HPRD, PhosphoSite, SIGNOR, phosphoELM; PMID 10739259]; Rps6ka5 [PhosphoSite]; Rps6ka3 [PhosphoSite]
- Acetylation at Lys13 by Ep300 [HPRD; PMID 10753971, 19608861]
- Acetylation at Lys26 by Ep300 [HPRD; PMID 10753971]
- Acetylation at Lys61 by Ep300 [HPRD; PMID 10753971]
- Phosphorylation at Ser84 by Csnk2a1 [HPRD, PhosphoSite, phosphoELM]
- Phosphorylation at Ser87 by Csnk2a1 [HPRD, PhosphoSite, SIGNOR; PMID 10739259]
- Phosphorylation at Ser95 by Csnk2a1 [HPRD, PhosphoSite, SIGNOR, phosphoELM; PMID 10739259]